LPS lipid A biosynthesis in Nonomuraea turkmeniaca

Class: Bacterial outer membrane biogenesis. Proteins placed by automatic annotation (unreviewed entries).

Member: UDP-N-acetylglucosamine diphosphorylase (EC 2.7.7.23); glucosamine-1-phosphate N-acetyltransferase (EC 2.3.1.157). Genes: glmU (ETD86_44045, A0A5S4F088)
  N-acetyl-alpha-D-glucosamine 1-phosphate + UTP + H(+) = UDP-N-acetyl-alpha-D-glucosamine + diphosphate [RHEA:13509]
  alpha-D-glucosamine 1-phosphate + acetyl-CoA = N-acetyl-alpha-D-glucosamine 1-phosphate + CoA + H(+) [RHEA:13725]
